A KEGG organism pathway
Organism: Rhizobium rhododendri (Prokaryotes > Bacteria > Alphaproteobacteria > Rhizobium)
Projected from a reference pathway through KEGG orthologs, so not all of it need apply to this organism.
Only part of this genome's gene assignments is listed here.

Genes:
- PR018_07435: NADP-dependent isocitrate dehydrogenase [K00031; EC 1.1.1.42]
- PR018_00535: long-chain-fatty-acid--CoA ligase [K01897; EC 6.2.1.3]
- nudC (PR018_13195): NAD(+) diphosphatase [K03426; EC 3.6.1.22]
- PR018_13370: catalase [K03781; EC 1.11.1.6]
- PR018_03025: superoxide dismutase [K04564; EC 1.15.1.1]

This pathway is Peroxisome - Rhizobium rhododendri.
KEGG pathway rrho04146
Class: Cellular Processes > Transport and catabolism
